Acetyl-CoA biosynthesis in Plasmopara halstedii

Class: Metabolic intermediate biosynthesis. Proteins placed by automatic annotation (unreviewed entries).

Sub-pathway: acetyl-CoA from acetate
Step 1 of 2: acetate kinase (EC 2.7.2.1). Genes: A0A0P1AMX3
  acetate + ATP = acetyl phosphate + ADP [RHEA:11352]
